Organism: Schizosaccharomyces pombe

Inferred computationally, by protein orthology, from the curated human pathway; names of forms and residue numbers follow that pathway's proteins.

Steps:

Reaction 1: Phosphorylation of MEF2 proteins by p38
Equation: 5 ATP + MEF2 proteins + phospho-p38 alpha/beta/gamma MAPK -> 5 ADP + phospho p38:phospho MEF2
Compartment: nucleoplasm
Enzyme or catalyst: phospho-p38 alpha/beta/gamma MAPK, protein serine/threonine kinase activity (EC 2.7.11.-)
Where:
  MEF2 proteins = any of pvg4(1-507), Homologues of MEF2C, Homologues of MEF2B, Homologues of MEF2D
  Homologues of MEF2C = any of mbx1(1-473), pvg4(1-473)
  Homologues of MEF2B = any of mbx1(1-365), pvg4(1-365)
  Homologues of MEF2D = any of mbx1(1-521), pvg4(1-521)
  phospho-p38 alpha/beta/gamma MAPK = any of p-T180,Y182-MAPK11 (sty1), p-T180,Y182-MAPK14 (sty1), MAPK12 (sty1)
  p-T180,Y182-MAPK11 (sty1): with O-phospho-L-threonine at 180, O4'-phospho-L-tyrosine at 182
  p-T180,Y182-MAPK14 (sty1): with O-phospho-L-threonine at 180, O4'-phospho-L-tyrosine at 182
  phospho p38:phospho MEF2 = complex of phospho-MEF2 proteins, phospho-p38 alpha/beta/gamma MAPK
  phospho-MEF2 proteins = any of Homologues of p-T293,T300,S387-MEF2C, phospho-pvg4(1-507) {O-phospho-L-threonine at 312, O-phospho-L-threonine at 319}, Homologues of MEF2B, Homologues of MEF2D
  Homologues of p-T293,T300,S387-MEF2C = any of phospho-mbx1, phospho-pvg4(1-473) {O-phospho-L-threonine at 293, O-phospho-L-threonine at 300, O-phospho-L-serine at 387}
  phospho-mbx1: with O-phospho-L-threonine at 293, O-phospho-L-threonine at 300, O-phospho-L-serine at 387
PMID: 10330143, 9988769, 9069290, 9858528, 10805738

Members (3): mbx1, pvg4, sty1

Name of the pathway: Myogenesis
Reactome R-SPO-525793; GO: positive regulation of muscle cell differentiation (GO:0051149)

Part of: Developmental Biology

PMID: 15923648